Nucleotide metabolism

Organism: Nelumbo nucifera
Source: Plant Reactome R-NNU-5655149; GO: nucleotide metabolic process (GO:0009117)

Inferred computationally, by protein orthology, from the curated rice pathway; names of forms and residue numbers follow that pathway's proteins.

Part of: Metabolism and regulation
Sub-pathways:
- PRPP biosynthesis I
- Ureide biosynthesis

Participating genes (sub-pathways included) (10): NNU_00398-RA, NNU_02039-RA, NNU_02288-RA, NNU_08312-RA, NNU_08551-RA, NNU_19602-RA, NNU_24133-RA, NNU_24160-RA, NNU_24319-RA, NNU_26617-RA